MapMan bin: Amino acid metabolism > degradation > gamma-aminobutyrate (GABA) > succinate formation
Species: Lupinus albus
Database: MapMan bin assignment (PLAZA 5.0)
Identifier: 4.2.2.2
Parent bin: Amino acid metabolism > degradation > gamma-aminobutyrate (GABA)
Child terms with annotated genes: Amino acid metabolism > degradation > gamma-aminobutyrate (GABA) > succinate formation > NAD-dependent succinic semialdehyde dehydrogenase (2)

Amino acid metabolism > degradation > gamma-aminobutyrate (GABA) > succinate formation > NAD-dependent succinic semialdehyde dehydrogenase (2):
Lalb_Chr20g0108421 Lalb_Chr25g0284351
